Secondary metabolism > terpenoids > carotenoid biosynthesis > carotenes > phytoene desaturase (PDS)
Chlamydomonas reinhardtii, MapMan bin assignment (PLAZA 5.0)

Identifier: 9.1.6.1.2
Parent bin: Secondary metabolism > terpenoids > carotenoid biosynthesis > carotenes

Genes assigned to this bin (1):
- CHLRE_12g509650v5 (uncharacterized protein)
